Cell wall organisation > sporopollenin > exine wall formation > primexine deposition factor (NPU)
Digitaria exilis, MapMan bin assignment (PLAZA 5.0)

Identifier: 21.8.3.3
Parent bin: Cell wall organisation > sporopollenin > exine wall formation

Genes assigned to this bin (3):
- Dexi3B01G0013040
- Dexi3B01G0012950
- Dexi3A01G0012750
